One subsystem of AGORA2 Actinomyces naeslundii ERR2221356, a genome-scale metabolic model of Actinomyces naeslundii ERR2221356, version 2.01: 8 reactions and 5 genes.

1. 5-Nucleotidase (dUMP), EC 3.1.3.5, 3.1.3.89
   dUMP + H2O → Deoxyuridine + phosphate  (cytosol)
   Genes: ERR2221356.contigs.RAST.CDS.1586 or ERR2221356.contigs.RAST.CDS.1587 or ERR2221356.contigs.RAST.CDS.1588

2. 5-Nucleotidase (UMP), EC 3.1.3.5
   H2O + UMP → phosphate + Uridine  (cytosol)
   Genes: ERR2221356.contigs.RAST.CDS.1587 or ERR2221356.contigs.RAST.CDS.1586 or ERR2221356.contigs.RAST.CDS.1588

3. 5-Nucleotidase (dCMP), EC 3.1.3.5, 3.1.3.89
   dCMP + H2O → Deoxycytidine + phosphate  (cytosol)
   Genes: ERR2221356.contigs.RAST.CDS.1588 or ERR2221356.contigs.RAST.CDS.1586 or ERR2221356.contigs.RAST.CDS.1587

4. Deoxycytidine Deaminase, EC 3.5.4.5
   Deoxycytidine + H2O + H+ → Deoxyuridine + Ammonium  (cytosol)
   Genes: ERR2221356.contigs.RAST.CDS.2232

5. 5-Nucleotidase (CMP), EC 3.1.3.5, 3.1.3.91
   CMP + H2O → Cytidine + phosphate  (cytosol)
   Genes: ERR2221356.contigs.RAST.CDS.1588 or ERR2221356.contigs.RAST.CDS.1586 or ERR2221356.contigs.RAST.CDS.1587

6. Cytidine Deaminase, EC 3.5.4.5
   Cytidine + H2O + H+ → Ammonium + Uridine  (cytosol)
   Genes: ERR2221356.contigs.RAST.CDS.2232

7. 5-Nucleotidase (dTMP), EC 3.1.3.35, 3.1.3.5, 3.1.3.89
   dTMP + H2O → phosphate + Thymidine  (cytosol)
   Genes: ERR2221356.contigs.RAST.CDS.1587 or ERR2221356.contigs.RAST.CDS.1586 or ERR2221356.contigs.RAST.CDS.1588

8. Thymidine Phosphorylase, EC 2.4.2.2, 2.4.2.4
   phosphate + Thymidine ⇌ 2-Deoxy-D-ribose 1-phosphate + Thymine  (cytosol)
   Genes: ERR2221356.contigs.RAST.CDS.2233

Genes: ERR2221356.contigs.RAST.CDS.2232, ERR2221356.contigs.RAST.CDS.1586, ERR2221356.contigs.RAST.CDS.1587, ERR2221356.contigs.RAST.CDS.1588, ERR2221356.contigs.RAST.CDS.2233

Subsystem: Pyrimidine catabolism